Regulon: Traes_4DS_2E95B3A30 targets (part 2 of 3)
Species: Triticum aestivum
Database: PlantRegMap

Genes with the motif in their promoter, continued:
Traes_2AL_C491B7BFF, Traes_2AL_C50541AF8, Traes_2AL_C81AD8F5E, Traes_2AL_D16473E07, Traes_2AL_D1A266D6F, Traes_2AL_D80447132, Traes_2AL_D83430259, Traes_2AL_D85E24BF1, Traes_2AL_D86D42C97, Traes_2AL_DB64E18A1, Traes_2AL_DF6889ED1, Traes_2AL_DF82E459F, Traes_2AL_E007C4739, Traes_2AL_E2FEBB63B, Traes_2AL_E4B30F40B, Traes_2AL_E5A33D194, Traes_2AL_E877B936C, Traes_2AL_EC86F9FE7, Traes_2AL_EED22DA86, Traes_2AL_F3134E931, Traes_2AL_F693A2A64, Traes_2AL_F9980AFB2, Traes_2AL_FC76D3EB9, Traes_2AS_092CB4863, Traes_2AS_105B1A29A,
Traes_2AS_15562C23D, Traes_2AS_15F67113F, Traes_2AS_172B21BF7, Traes_2AS_28B3FAEB3, Traes_2AS_2F998802A, Traes_2AS_3144FD589, Traes_2AS_3285C03F0, Traes_2AS_362BBDD74, Traes_2AS_36A0A056A, Traes_2AS_36F44A53A, Traes_2AS_3B6EDACAD, Traes_2AS_3C5CB1C2C, Traes_2AS_419216B24, Traes_2AS_427303EDD, Traes_2AS_4870F6A7F, Traes_2AS_5815C0679, Traes_2AS_5E2915F06, Traes_2AS_6696D43C0, Traes_2AS_678919F49, Traes_2AS_6DB3C00EA, Traes_2AS_6F531FBB5, Traes_2AS_72EC97B33, Traes_2AS_759EDDA47, Traes_2AS_767BCB87A, Traes_2AS_78A7576A9,
Traes_2AS_79F3911EB, Traes_2AS_7C34895C01, Traes_2AS_7FC5C7383, Traes_2AS_88B18458D, Traes_2AS_8B5064BB81, Traes_2AS_8B6E44000, Traes_2AS_8E24CFA7C, Traes_2AS_907F630DB, Traes_2AS_92AA478DA, Traes_2AS_9E12979E1, Traes_2AS_A0DB10548, Traes_2AS_AA9C737C7, Traes_2AS_B18B6B26F, Traes_2AS_B365561A9, Traes_2AS_C8DB2D8D6, Traes_2AS_CC27D1C41, Traes_2AS_CC78B66BD1, Traes_2AS_CE5E5F0A1, Traes_2AS_D35AE12B6, Traes_2AS_D3B877D1C, Traes_2AS_D7F13D5C9, Traes_2AS_D98787D2B, Traes_2AS_DE74C38CD, Traes_2AS_DEAD16024, Traes_2AS_E05EC6605,
Traes_2AS_E1C5E1CF3, Traes_2AS_F485758C1, Traes_2AS_F50E478D7, Traes_2AS_F5EC4CAB6, Traes_2AS_FD9DC88CA, Traes_2AS_FD9DC88CA1, Traes_2BL_00608F8D6, Traes_2BL_01B6E9C54, Traes_2BL_025BB7A01, Traes_2BL_0288513CF, Traes_2BL_052C01E80, Traes_2BL_05498B97F, Traes_2BL_0577438E2, Traes_2BL_05B652B96, Traes_2BL_07AD14DF5, Traes_2BL_08B2723A8, Traes_2BL_095D5C033, Traes_2BL_0AA1A380E, Traes_2BL_0F6AACF7B, Traes_2BL_10675DDF0, Traes_2BL_10AC5A9F7, Traes_2BL_13328C671, Traes_2BL_13568B867, Traes_2BL_169D403CE, Traes_2BL_173580E45,
Traes_2BL_1B7CF183F, Traes_2BL_1BD892BA9, Traes_2BL_1CB58DAF4, Traes_2BL_21BEB1963, Traes_2BL_2342F49C4, Traes_2BL_2476DB0F1, Traes_2BL_24D7D2D19, Traes_2BL_2583DB5D3, Traes_2BL_2619F27F8, Traes_2BL_26B7C3D3D, Traes_2BL_28B398D53, Traes_2BL_2BA3A755A, Traes_2BL_2EEE6AEC4, Traes_2BL_3221ACD9F, Traes_2BL_37005C9E0, Traes_2BL_370AE211F, Traes_2BL_39B5D5FB4, Traes_2BL_39B5D5FB41, Traes_2BL_3BC8EA38A, Traes_2BL_3C513E536, Traes_2BL_3D564D718, Traes_2BL_437A52525, Traes_2BL_43A2F094D, Traes_2BL_453EEC829, Traes_2BL_4747EFE3F,
Traes_2BL_4EA417A3A, Traes_2BL_4F1379605, Traes_2BL_4FE7EF03D, Traes_2BL_518FA04C0, Traes_2BL_52D693373, Traes_2BL_532094CCC, Traes_2BL_580DCA647, Traes_2BL_580DCA6471, Traes_2BL_5DB1137E1, Traes_2BL_5ED3EABCA, Traes_2BL_5F0630367, Traes_2BL_616F08780, Traes_2BL_62C7AAD60, Traes_2BL_6A810AF4E, Traes_2BL_6B925F45E, Traes_2BL_70D90E0A31, Traes_2BL_71510E525, Traes_2BL_7384CD642, Traes_2BL_74D55CFCD, Traes_2BL_76BE4AAF8, Traes_2BL_789FD6D01, Traes_2BL_78A2BAD13, Traes_2BL_7A73E13F9, Traes_2BL_7BD217B83, Traes_2BL_7BFBA8CBF,
Traes_2BL_7C6ECC280, Traes_2BL_7CCA9A0E1, Traes_2BL_7CCA9A0E11, Traes_2BL_7F24F8026, Traes_2BL_81FAC06A5, Traes_2BL_83E9BB53D, Traes_2BL_8841970C1, Traes_2BL_8CC7DE748, Traes_2BL_8D6072A25, Traes_2BL_8DB7678BC, Traes_2BL_8F164996C, Traes_2BL_910650EEE, Traes_2BL_96F12BAE2, Traes_2BL_9845177C0, Traes_2BL_9B20E7E7D, Traes_2BL_9B339C169, Traes_2BL_9D40FA607, Traes_2BL_9D6B34FA1, Traes_2BL_9EA6C83C6, Traes_2BL_9EBAF6000, Traes_2BL_A01AE8ABA, Traes_2BL_A0786494A, Traes_2BL_A14EA5AE4, Traes_2BL_A38247ABE, Traes_2BL_A9EF792B8,
Traes_2BL_AC5BEC8FD, Traes_2BL_AE6424882, Traes_2BL_B19D13EC2, Traes_2BL_B2072238F, Traes_2BL_B486B6539, Traes_2BL_B5C354942, Traes_2BL_B60C8C0F6, Traes_2BL_BB6D33410, Traes_2BL_BD46DF7F8, Traes_2BL_BEDBF4677, Traes_2BL_BF0C69F2D, Traes_2BL_C2436ECDB, Traes_2BL_C32D30AF6, Traes_2BL_C37EDC038, Traes_2BL_C607B44E5, Traes_2BL_C73DAE353, Traes_2BL_C792722741, Traes_2BL_C7C64DC95, Traes_2BL_C9D4D87A2, Traes_2BL_CC237EDFF, Traes_2BL_CE6A07E1D, Traes_2BL_CF5AE9C32, Traes_2BL_D01E2917B, Traes_2BL_D43795B54, Traes_2BL_D4C91236F,
Traes_2BL_D91AE6882, Traes_2BL_DA1AD4165, Traes_2BL_E02A83F66, Traes_2BL_E3F031836, Traes_2BL_E57C6876A, Traes_2BL_E8E0C4401, Traes_2BL_E9D5E831F, Traes_2BL_EBDA6D39F, Traes_2BL_EC1228998, Traes_2BL_EDDFD4585, Traes_2BL_F0DF2EC79, Traes_2BL_F17789BA3, Traes_2BL_F480B8D1F, Traes_2BL_F49D48248, Traes_2BL_F8C3E2003, Traes_2BL_F95883F5B, Traes_2BL_FA0DB2E1A, Traes_2BL_FDD7CBAD0, Traes_2BL_FE99DAD2C, Traes_2BS_0607C235D, Traes_2BS_0E205503D, Traes_2BS_165B1ABD7, Traes_2BS_199C1DA12, Traes_2BS_1D4629397, Traes_2BS_1E88E202F,
Traes_2BS_221659629, Traes_2BS_23E2FFEE4, Traes_2BS_23FDA3250, Traes_2BS_2A2CD501C, Traes_2BS_2A814F38D, Traes_2BS_3ACCAD67F, Traes_2BS_40AE28747, Traes_2BS_424319328, Traes_2BS_4304B3EDD, Traes_2BS_44BBE0C0A, Traes_2BS_45D4BEB63, Traes_2BS_48735B0CB, Traes_2BS_4A6487547, Traes_2BS_4AE914BE2, Traes_2BS_597A71513, Traes_2BS_5E3DB8CA9, Traes_2BS_6015BC7C6, Traes_2BS_665918AB4, Traes_2BS_66BC30D48, Traes_2BS_6AD50F7DD, Traes_2BS_6DDFE94A7, Traes_2BS_6DFD98F11, Traes_2BS_72EE23FEE, Traes_2BS_7B8B83C30, Traes_2BS_7C75EBA4A,
Traes_2BS_823DC8649, Traes_2BS_8281050F1, Traes_2BS_8281050F11, Traes_2BS_85817A3A6, Traes_2BS_86068AD20, Traes_2BS_899ABC4AD, Traes_2BS_8A5068963, Traes_2BS_92FD1F4B2, Traes_2BS_99A2EAF73, Traes_2BS_9E40381DC, Traes_2BS_AA052C2A2, Traes_2BS_B4CB084ED, Traes_2BS_B6D09A1FA, Traes_2BS_B9F3A0286, Traes_2BS_BAC89200B, Traes_2BS_BD5C477FF, Traes_2BS_C89692BC5, Traes_2BS_CC2C0CBBD, Traes_2BS_D5D892128, Traes_2BS_D6769C576, Traes_2BS_DB64E3B68, Traes_2BS_DD94DCFB7, Traes_2BS_E5A0868A8, Traes_2BS_E69184F76, Traes_2BS_E6B0749F7,
Traes_2BS_E74568BC4, Traes_2BS_EA189405F, Traes_2BS_EC3C5A358, Traes_2BS_ED73CFB1A, Traes_2BS_F0E2A9AEE, Traes_2BS_F0E2A9AEE1, Traes_2BS_F22F02195, Traes_2BS_F70FE410B, Traes_2BS_F71808501, Traes_2BS_F718085011, Traes_2DL_00B92C0D2, Traes_2DL_0393046A4, Traes_2DL_04BB2BD07, Traes_2DL_08B896F9B, Traes_2DL_0CCD28F0A, Traes_2DL_139E6DDDA, Traes_2DL_1C4313E48, Traes_2DL_1DD4B1069, Traes_2DL_247929D3E, Traes_2DL_285CD8655, Traes_2DL_2ADDA0563, Traes_2DL_336D3176C, Traes_2DL_33C671012, Traes_2DL_35429E9A8, Traes_2DL_3854C431F,
Traes_2DL_38848676A, Traes_2DL_3B7B5D128, Traes_2DL_43F0FD021, Traes_2DL_44D44B42B, Traes_2DL_47E007976, Traes_2DL_47EC1ED29, Traes_2DL_4B09052CE, Traes_2DL_4B485A24E, Traes_2DL_4BB4B2BA2, Traes_2DL_51E1745C8, Traes_2DL_546B3237C, Traes_2DL_587BB20BF, Traes_2DL_5A56BB8D6, Traes_2DL_5C686E7F0, Traes_2DL_5DC29CA02, Traes_2DL_5DD9F0599, Traes_2DL_5FF92904A, Traes_2DL_606A24195, Traes_2DL_62ACB7134, Traes_2DL_6499824BD, Traes_2DL_669D53EFD, Traes_2DL_6AC8620E1, Traes_2DL_718E4E5A7, Traes_2DL_7781801BE, Traes_2DL_7B0056729,
Traes_2DL_8787DCFD7, Traes_2DL_89802ADF6, Traes_2DL_9618FA85A, Traes_2DL_983FF0B63, Traes_2DL_99A21BFBF, Traes_2DL_9AD532712, Traes_2DL_9C06795A2, Traes_2DL_9DF2B7542, Traes_2DL_9E060D0BB, Traes_2DL_9F234DB4D, Traes_2DL_A468AE260, Traes_2DL_A896F63CE, Traes_2DL_A951E213C, Traes_2DL_A951E213C1, Traes_2DL_B03D94E42, Traes_2DL_B1E38F40C, Traes_2DL_B47CBEF25, Traes_2DL_B6C2E4A95, Traes_2DL_C0BAE586D, Traes_2DL_C33F74341, Traes_2DL_C365BD635, Traes_2DL_D23E30DD5, Traes_2DL_D6AE31D67, Traes_2DL_D829A28B7, Traes_2DL_DBE8CE8F2,
Traes_2DL_DDBAC1FE8, Traes_2DL_DEC20E38B, Traes_2DL_DF44499A6, Traes_2DL_DF44499A62, Traes_2DL_E7D637378, Traes_2DL_EB48CF80C, Traes_2DL_EC6A4E12F, Traes_2DL_EDAEA1357, Traes_2DL_EDCBA4311, Traes_2DL_EF38FDDDE, Traes_2DL_F42271633, Traes_2DL_FAECD002D, Traes_2DL_FCB3D9B7E, Traes_2DS_00B47A948, Traes_2DS_03B3570F3, Traes_2DS_03EDE3DBC, Traes_2DS_054254B74, Traes_2DS_0FF13778E, Traes_2DS_1125D8A30, Traes_2DS_127E25063, Traes_2DS_144CE9D71, Traes_2DS_177AADB6B, Traes_2DS_19BEEE5B4, Traes_2DS_377005A4E, Traes_2DS_377FCF36F,
Traes_2DS_37E29523D, Traes_2DS_3DA7B5FC9, Traes_2DS_3F08EB593, Traes_2DS_3F9BC70A6, Traes_2DS_41054BBD7, Traes_2DS_426ECF0F4, Traes_2DS_4F8518475, Traes_2DS_5BAF9F26D, Traes_2DS_5F1C66A5E, Traes_2DS_60A46FC3B, Traes_2DS_6634EACA7, Traes_2DS_673D16924, Traes_2DS_6CC925A22, Traes_2DS_6CD8340F8, Traes_2DS_742323D13, Traes_2DS_767408EE7, Traes_2DS_7826103D4, Traes_2DS_7BE77A0F7, Traes_2DS_7F043C04B, Traes_2DS_820352BAD, Traes_2DS_832C9A739, Traes_2DS_868B663B3, Traes_2DS_87661693E, Traes_2DS_8979AA079, Traes_2DS_8A873A037,
Traes_2DS_8DB7678BC, Traes_2DS_92C72B121, Traes_2DS_9524A585A, Traes_2DS_985CFD29C, Traes_2DS_9993A5116, Traes_2DS_9C87F609A, Traes_2DS_A2BD57F16, Traes_2DS_A31DE37FE, Traes_2DS_A75844505, Traes_2DS_AFF67AB0A, Traes_2DS_BA45672D6, Traes_2DS_BEDDCAA0F, Traes_2DS_C5644B902, Traes_2DS_C5644B9021, Traes_2DS_CB771B9DF, Traes_2DS_D0423171A, Traes_2DS_D0816D90C, Traes_2DS_DAE3C8A5B, Traes_2DS_DF8D766A1, Traes_2DS_E048D56BB, Traes_2DS_E24DAA8E4, Traes_2DS_E27ADECC6, Traes_2DS_EBEF8CBBB, Traes_2DS_F35F6E853, Traes_2DS_F48543AA3,
Traes_2DS_F7838BDB7, Traes_2DS_F9515B672, Traes_2DS_FF9BA0BA3, Traes_3AL_0B9758BF6, Traes_3AL_0FBC0145E, Traes_3AL_1B92246EE, Traes_3AL_1D9B2CE84, Traes_3AL_1EEB19C51, Traes_3AL_1FE57A72C, Traes_3AL_231D9596A, Traes_3AL_2420CDA0C, Traes_3AL_35CA14632, Traes_3AL_38C938194, Traes_3AL_40890E118, Traes_3AL_55170A66E, Traes_3AL_58393F531, Traes_3AL_62B6D3878, Traes_3AL_681DD43B2, Traes_3AL_7DAF3DA68, Traes_3AL_8A6402537, Traes_3AL_8DB7678BC, Traes_3AL_8FD16162B, Traes_3AL_983CC0755, Traes_3AL_A744FA135, Traes_3AL_A89EDC668,
Traes_3AL_B27A64367, Traes_3AL_B37D1E415, Traes_3AL_B89D39453, Traes_3AL_BC2FDEFC0, Traes_3AL_C630554B4, Traes_3AL_C6F8A5129, Traes_3AL_D97A2A9C5, Traes_3AL_DA008F010, Traes_3AL_DBF41D9A9, Traes_3AL_DC23EE09E, Traes_3AL_DC83C08FE, Traes_3AL_DE3E266B7, Traes_3AL_F777559B7, Traes_3AL_FC7CAC409, Traes_3AS_093662B54, Traes_3AS_1CA0D23B6, Traes_3AS_1E655D19E, Traes_3AS_23A1352E9, Traes_3AS_3F910650D, Traes_3AS_48A21EBCE, Traes_3AS_4988A011D, Traes_3AS_4D3209F0E, Traes_3AS_51DE1D50C, Traes_3AS_6678A7D6F, Traes_3AS_68090BB7B,
Traes_3AS_7B023A4D6, Traes_3AS_7EEF1386F, Traes_3AS_8DB7678BC, Traes_3AS_922982272, Traes_3AS_96A8C01A5, Traes_3AS_99368CA0E, Traes_3AS_A41695335, Traes_3AS_A75911EDA, Traes_3AS_B84C224B4, Traes_3AS_B8C2ADD74, Traes_3AS_BB8C58BB0, Traes_3AS_BC76A2E7E, Traes_3AS_C082CDCFE, Traes_3AS_C545FD455, Traes_3AS_C7AFDA7FD, Traes_3AS_D15692CB6, Traes_3AS_F2A40F97F, Traes_3AS_FACB8A4C6, Traes_3B_00BC1B4F6, Traes_3B_0CE8DFF67, Traes_3B_10713063A, Traes_3B_248BB3C61, Traes_3B_2B0FAA3E3, Traes_3B_2B7B665A9, Traes_3B_56140CDB8,
Traes_3B_58E3B5130, Traes_3B_59F3A656E, Traes_3B_5DEF2D3F1, Traes_3B_6814689F5, Traes_3B_6F540DE65, Traes_3B_77C6EE076, Traes_3B_7ABA04274, Traes_3B_90535BAF7, Traes_3B_9635D0895, Traes_3B_B45547912, Traes_3B_B455479121, Traes_3B_B7D3B69FD, Traes_3B_BA15EB5E9, Traes_3B_C3CA8A407, Traes_3B_C401DD79B, Traes_3B_DAC60EB1C, Traes_3B_DF7E92499, Traes_3B_DF7E924991, Traes_3DL_0A3CB06F8, Traes_3DL_0B8061028, Traes_3DL_19D825ED6, Traes_3DL_1BDA15C06, Traes_3DL_1FC3735D9, Traes_3DL_21940EDAF, Traes_3DL_235940A0D,
Traes_3DL_2C491BB2A, Traes_3DL_3AC784AE4, Traes_3DL_498E077F0, Traes_3DL_4A6765AB0, Traes_3DL_52E0081E3, Traes_3DL_574C546E8, Traes_3DL_63F803285, Traes_3DL_66B0B40CD, Traes_3DL_6E0845ACB, Traes_3DL_73ACAB95C, Traes_3DL_7E7004C29, Traes_3DL_7F2900E33, Traes_3DL_812365188, Traes_3DL_83BDA50E2, Traes_3DL_88A533C5D, Traes_3DL_8CB17B9AA, Traes_3DL_8D15D0EF8, Traes_3DL_8DA1E6EE6, Traes_3DL_8DB7678BC, Traes_3DL_905C6A6BC, Traes_3DL_92202CE15, Traes_3DL_97186AB3E, Traes_3DL_9EB5A47B9, Traes_3DL_A8E59001F, Traes_3DL_B979E7F33,
Traes_3DL_BCCD1483D, Traes_3DL_C3A65FD6A, Traes_3DL_C77596863, Traes_3DL_C9E6ECB62, Traes_3DL_CDC7662EE, Traes_3DL_D1717BD05, Traes_3DL_D4C5EF729, Traes_3DL_D5C165349, Traes_3DL_D6277566A, Traes_3DL_DC71E47C5, Traes_3DL_DD1062015, Traes_3DL_E474F0EE6, Traes_3DL_E86404153, Traes_3DL_E97B0A00E, Traes_3DL_E9A1D3838, Traes_3DL_EA334F981, Traes_3DL_F0CE8210F, Traes_3DL_F2E4FF6E6, Traes_3DL_F454523781, Traes_3DL_FEBC40828, Traes_3DL_FEE854899, Traes_3DL_FF8D531BA, Traes_3DS_0199678F2, Traes_3DS_0FE73B816, Traes_3DS_10A2AC1A7,
Traes_3DS_116082A6F, Traes_3DS_139A496B9, Traes_3DS_1416E661F, Traes_3DS_188EA8A68, Traes_3DS_1A46F0861, Traes_3DS_1CB366C38, Traes_3DS_2703A9A80, Traes_3DS_28F7D0878, Traes_3DS_2EA183FC3, Traes_3DS_39375D862, Traes_3DS_3FE484ED9, Traes_3DS_4F50A227C, Traes_3DS_57EA31670, Traes_3DS_5C5A18348, Traes_3DS_5C82AE380, Traes_3DS_60EACAA92, Traes_3DS_635A4DE04, Traes_3DS_67D44649D, Traes_3DS_71CA4A830, Traes_3DS_8C1A3108F, Traes_3DS_9394738C0, Traes_3DS_A49C7987F, Traes_3DS_A7F7A4DD3, Traes_3DS_B0169E07D, Traes_3DS_B4AAEAD91,
Traes_3DS_B6A471CAA, Traes_3DS_BB7306A01, Traes_3DS_C9BBB09E4, Traes_3DS_CA50DF118, Traes_3DS_CD49D5C47, Traes_3DS_D25A6A141, Traes_3DS_DBB404343, Traes_3DS_E02BFA9ED, Traes_3DS_E2B175D69, Traes_3DS_E7EFF879A, Traes_3DS_EA3E17291, Traes_3DS_EB23C2151, Traes_3DS_F12FD0416, Traes_3DS_F9607F6EC, Traes_3DS_FCF0515D7, Traes_3DS_FE77D6C8C, Traes_4AL_0101FE8EB, Traes_4AL_015A5C163, Traes_4AL_0508F4210, Traes_4AL_0682CD14B, Traes_4AL_0B6B1F05C, Traes_4AL_0F12BF5E1, Traes_4AL_11797D6F1, Traes_4AL_124DBF64D, Traes_4AL_13A3A40D3,
Traes_4AL_2AF93C16B, Traes_4AL_2AF93C16B1, Traes_4AL_2BA6C8EA2, Traes_4AL_2DA5823EF, Traes_4AL_2E0684C7A, Traes_4AL_2EBA96358, Traes_4AL_2EC6083D7, Traes_4AL_322D84EDE, Traes_4AL_360D370FF, Traes_4AL_3742AB62C, Traes_4AL_44D3A228A, Traes_4AL_45E27280D, Traes_4AL_45F47E4EF, Traes_4AL_464720845, Traes_4AL_482DD0464, Traes_4AL_4A080898E, Traes_4AL_4C396387E, Traes_4AL_4F5C07AF8, Traes_4AL_5BA56D723, Traes_4AL_5EE7ECC8A, Traes_4AL_622E46DDF, Traes_4AL_64F21B195, Traes_4AL_6625D364F, Traes_4AL_711CE4DC9, Traes_4AL_73DC7752E,
Traes_4AL_74A0F59A6, Traes_4AL_76CB2DE24, Traes_4AL_78F1233CC, Traes_4AL_795BE6DDA, Traes_4AL_7D0134364, Traes_4AL_7DA31D3F3, Traes_4AL_80E3D678B, Traes_4AL_85B9B7CDB1, Traes_4AL_85E3CBBC3, Traes_4AL_8B2D0DFD7, Traes_4AL_8DB7678BC, Traes_4AL_917B4B681, Traes_4AL_934E4A576, Traes_4AL_95B0D2082, Traes_4AL_96068A41E, Traes_4AL_98292C699, Traes_4AL_9C45E44E9, Traes_4AL_9D2CBC88D, Traes_4AL_9D87F3E47, Traes_4AL_9FC6CA3EF, Traes_4AL_A40525A54, Traes_4AL_AAEC3B435, Traes_4AL_AC4724319, Traes_4AL_AC4AEE12C, Traes_4AL_B26F62EEB,
Traes_4AL_B32330729, Traes_4AL_B4D6FEA07, Traes_4AL_B674B528F, Traes_4AL_BA88ED79E, Traes_4AL_BAD962CFE, Traes_4AL_BD0CF9CD4, Traes_4AL_BE32E5093, Traes_4AL_BEAC14510, Traes_4AL_C05CDAE1A, Traes_4AL_C43A8327A, Traes_4AL_CB758D5BD, Traes_4AL_CC989B4A5, Traes_4AL_CF4795AF7, Traes_4AL_D14B2C799, Traes_4AL_D18DE013B1, Traes_4AL_D4BC3C97A, Traes_4AL_D654726DA, Traes_4AL_DAFF3161B, Traes_4AL_DB38630BD, Traes_4AL_DBE844EAA, Traes_4AL_DFD3BD114, Traes_4AL_DFFEABB2B, Traes_4AL_E059BE2CA, Traes_4AL_E39FF9868, Traes_4AL_E5490C0D0,
Traes_4AL_E71877766, Traes_4AL_E82666A4B, Traes_4AL_EBD5A433B, Traes_4AL_EDF7FA9EA, Traes_4AL_F1033DD8F, Traes_4AL_F63C89E64, Traes_4AL_F8D68EF65, Traes_4AL_F9A80D06F, Traes_4AL_FAAE9FAB5, Traes_4AL_FE94301FD, Traes_4AS_0037821FD, Traes_4AS_0D2D3EC13, Traes_4AS_198CA1E95, Traes_4AS_1A305B13B, Traes_4AS_2272D0413, Traes_4AS_243421FB8, Traes_4AS_2C06CD059, Traes_4AS_3091DDF0C, Traes_4AS_50C9B363A, Traes_4AS_60CCDC3C2, Traes_4AS_7358682F0, Traes_4AS_7367C035A, Traes_4AS_85F059C27, Traes_4AS_8DB7678BC, Traes_4AS_935B7CF40,
Traes_4AS_A09BB3D51, Traes_4AS_B1C8CC7AD, Traes_4AS_B2125C08D, Traes_4AS_B5988C5A1, Traes_4AS_B6FF7C329, Traes_4AS_B7B6394B1, Traes_4AS_B978C93FA, Traes_4AS_C680EF5AB, Traes_4AS_C85CACC81, Traes_4AS_C8D449D55, Traes_4AS_CDDB1CE8E, Traes_4AS_D14B2C799, Traes_4AS_D14F0A48B, Traes_4AS_D971A01D6, Traes_4AS_DA32D4691, Traes_4AS_E7B757DEA, Traes_4AS_F91240F31, Traes_4BL_0039E7E62, Traes_4BL_02929F9F7, Traes_4BL_103767BF6, Traes_4BL_111461502, Traes_4BL_15527602D, Traes_4BL_217A369F7, Traes_4BL_21E038CCB, Traes_4BL_4887D6312,
Traes_4BL_4A1549677, Traes_4BL_4BF23E0E4, Traes_4BL_51BBD5E74, Traes_4BL_5833C6418, Traes_4BL_590083DFB, Traes_4BL_5AC40608D, Traes_4BL_63129F6EA, Traes_4BL_647B5514C, Traes_4BL_67D9A875E, Traes_4BL_6C481AE87, Traes_4BL_70229D71D, Traes_4BL_80A2BD9E8, Traes_4BL_80E33158E, Traes_4BL_84FB34471, Traes_4BL_887A90A24, Traes_4BL_89775421A, Traes_4BL_8DB7678BC, Traes_4BL_934FB6A55, Traes_4BL_94FC6FE9E, Traes_4BL_97EDABD02, Traes_4BL_991DCDE3A, Traes_4BL_A3966E6D6, Traes_4BL_A64B1DA9E, Traes_4BL_A865B4580, Traes_4BL_B075EFE84,
Traes_4BL_BABB18F2E, Traes_4BL_C4A35201C, Traes_4BL_CB29C15C5, Traes_4BL_CBEA6FC34, Traes_4BL_CC8E15D8A, Traes_4BL_CD3262E351, Traes_4BL_CDA9EDDB1, Traes_4BL_CE7F9BB27, Traes_4BL_CF12F5942, Traes_4BL_D03F777D1, Traes_4BL_D0A3211DA, Traes_4BL_D59363360, Traes_4BL_DFEFB5034, Traes_4BL_E642866BF, Traes_4BL_E866AB876, Traes_4BL_ED179D9DC, Traes_4BL_F49830790, Traes_4BL_F7D08B460, Traes_4BL_FD0C84AA5, Traes_4BL_FE84D2A93, Traes_4BS_026D29399, Traes_4BS_071914ED5, Traes_4BS_07991BDEB, Traes_4BS_0B6D526DF, Traes_4BS_0BDB0D05C,
Traes_4BS_0ECAB85C2, Traes_4BS_10A0D74C5, Traes_4BS_13566D854, Traes_4BS_15E05CE63, Traes_4BS_1706C4B88, Traes_4BS_1DDA7659A, Traes_4BS_246DF1F56, Traes_4BS_25EE54E71, Traes_4BS_284BC65D7, Traes_4BS_304E73D69, Traes_4BS_310354823, Traes_4BS_36733DFFE, Traes_4BS_3F9E5A44F, Traes_4BS_41CE5FA93, Traes_4BS_4BBD323BF, Traes_4BS_4BF23E0E4, Traes_4BS_4FA650E55, Traes_4BS_5222C50FC, Traes_4BS_59715D886, Traes_4BS_5EADF9A57, Traes_4BS_61B30E3E4, Traes_4BS_6BF5E0155, Traes_4BS_6EAD366CD, Traes_4BS_70BF09320, Traes_4BS_72895AA44,
Traes_4BS_7FBA51DE5, Traes_4BS_8DB7678BC, Traes_4BS_928889630, Traes_4BS_95CC401B4, Traes_4BS_97EC91FA1, Traes_4BS_A570DA5F2, Traes_4BS_A5D387FA1, Traes_4BS_AE5C08D90, Traes_4BS_B0651AAC8, Traes_4BS_B58193247, Traes_4BS_BBC5C7FCA, Traes_4BS_BD48D0ADD, Traes_4BS_BF0B023F8, Traes_4BS_C203755F7, Traes_4BS_CB3ADF5B0, Traes_4BS_D210D5E07, Traes_4BS_DBD0417B2, Traes_4BS_E2F6D8493, Traes_4BS_E4C21B153, Traes_4BS_E7CF77360, Traes_4BS_F3F72EB38, Traes_4BS_F7D1DA4BB, Traes_4BS_FDDCC1586, Traes_4BS_FEC212AEB, Traes_4BS_FF8810C48,
Traes_4BS_FFF12BA9E, Traes_4DL_003D33B3C, Traes_4DL_09493D0EA, Traes_4DL_0DA7ADE7E, Traes_4DL_10A782CA1, Traes_4DL_144856316, Traes_4DL_190DC558F, Traes_4DL_1F7981855, Traes_4DL_23AD94CA5, Traes_4DL_2E9CE89D9, Traes_4DL_34A3FA438, Traes_4DL_364668848, Traes_4DL_36A298CF9, Traes_4DL_37A117E86, Traes_4DL_393E2572F, Traes_4DL_3EFB9A795, Traes_4DL_41FD4F60F, Traes_4DL_42138FEF5, Traes_4DL_441AD0ABA, Traes_4DL_4A15E5967, Traes_4DL_4DD8BAC21, Traes_4DL_5996F830E, Traes_4DL_5A5A5E793, Traes_4DL_5B7C0F2FC, Traes_4DL_5E5456E3A,
Traes_4DL_5E59FEDBF, Traes_4DL_64825E28B, Traes_4DL_6555ABB5E, Traes_4DL_6C1E96E68, Traes_4DL_76D2C74E7, Traes_4DL_7C74E07E7, Traes_4DL_81FDCC790, Traes_4DL_8507B1800, Traes_4DL_87FED067A, Traes_4DL_8B9AA5520, Traes_4DL_9445C95A4, Traes_4DL_9C5DA79AF, Traes_4DL_9FBA93015, Traes_4DL_9FEBC7203, Traes_4DL_A2A45BF15, Traes_4DL_A3860F7BD, Traes_4DL_A4E45D9ED, Traes_4DL_A739DE8B2, Traes_4DL_A872775CE, Traes_4DL_B4FCBCF78, Traes_4DL_B8A546A0D, Traes_4DL_BA6AD151A, Traes_4DL_BC11B1968, Traes_4DL_C02A2A149, Traes_4DL_C77385A0D,
Traes_4DL_CA58A2B49, Traes_4DL_D1F16C28F, Traes_4DL_D84376C65, Traes_4DL_DBB6E101B, Traes_4DL_E4A26F9E9, Traes_4DL_E7CA7D4D9, Traes_4DL_E85C4F1A4, Traes_4DL_EE8AE503B, Traes_4DL_F23B9DFE2, Traes_4DL_F376340FA, Traes_4DL_FA07D8414, Traes_4DL_FD1042463, Traes_4DL_FE55437A7, Traes_4DL_FE768E3F2, Traes_4DS_0ECE7A421, Traes_4DS_12FDFA9F8, Traes_4DS_168A4CF2D, Traes_4DS_256AB6665, Traes_4DS_2797D23311, Traes_4DS_282F40A4B1, Traes_4DS_2AB13CA30, Traes_4DS_2EA583252, Traes_4DS_36751E868, Traes_4DS_3FC7F86D4, Traes_4DS_41209B212,
Traes_4DS_433A1A466, Traes_4DS_4545B3EA8, Traes_4DS_4A9D58159, Traes_4DS_55CAD9A9B, Traes_4DS_607BA7E4C, Traes_4DS_665ECA8D8, Traes_4DS_667E59551, Traes_4DS_6F6CAA881, Traes_4DS_6F6CAA8811, Traes_4DS_71AA74F78, Traes_4DS_78D5A1655, Traes_4DS_7D5BC5926, Traes_4DS_826BC2B10, Traes_4DS_897AD6B19, Traes_4DS_9041DECDC, Traes_4DS_97FCC25A6, Traes_4DS_9C01B536B, Traes_4DS_9C20CEF94, Traes_4DS_9F67A5263, Traes_4DS_A0B032FFF, Traes_4DS_A93EBB9CF, Traes_4DS_ABE885434, Traes_4DS_ADDF0A700, Traes_4DS_AFC036295, Traes_4DS_B63507774
